Thiamine diphosphate biosynthesis in Algoriphagus halophilus

Class: Cofactor biosynthesis. Proteins placed by automatic annotation (unreviewed entries).

Sub-pathway: thiamine diphosphate from thiamine phosphate
Step 1 of 1: thiamine-phosphate kinase (EC 2.7.4.16). Genes: thiL (SAMN05444394_0716, A0A1N6DD20)
  thiamine phosphate + ATP = thiamine diphosphate + ADP [RHEA:15913]
